Organism: Brachypodium distachyon
Source: MapMan bin assignment (PLAZA 5.0)

Genes assigned to this bin (1):
- LOC100844170 (ATP-dependent zinc metalloprotease FTSH 8, mitochondrial)

MapMan bin: Protein homeostasis > proteolysis > metallopeptidase activities > FtsH endopeptidase activities > FtsH mitochondrial protease complexes > FtsH3/10 matrix-AAA protease heterodimers > component Fts3/10
Identifier: 19.4.5.8.1.2.1
Parent bin: Protein homeostasis > proteolysis > metallopeptidase activities > FtsH endopeptidase activities > FtsH mitochondrial protease complexes > FtsH3/10 matrix-AAA protease heterodimers
